A KEGG organism pathway
Organism: Belliella baltica (Prokaryotes > Bacteria > Bacteroidota > Belliella)
Projected from a reference pathway through KEGG orthologs, so not all of it need apply to this organism.

Reaction sequence 1 (genes listed for only part of it)
1) Chorismate <=> Isochorismate (R01717, EC 5.4.4.2). Catalysed by isochorismate synthase: Belba_2243.
2) Isochorismate => 2-Succinyl-5-enolpyruvyl-6-hydroxy-3-cyclohexene-1-carboxylate. Isochorismate + 2-Oxoglutarate <=> 2-Succinyl-5-enolpyruvyl-6-hydroxy-3-cyclohexene-1-carboxylate + CO2 (R08165, EC 2.2.1.9). Catalysed by 2-succinyl-5-enolpyruvyl-6-hydroxy-3-cyclohexene-1-carboxylate synthase: Belba_2242.
3) 2-Succinyl-5-enolpyruvyl-6-hydroxy-3-cyclohexene-1-carboxylate => (1R,6R)-6-Hydroxy-2-succinylcyclohexa-2,4-diene-1-carboxylate. Reaction R08166. No gene is listed for this step.
4) (1R,6R)-6-Hydroxy-2-succinylcyclohexa-2,4-diene-1-carboxylate => 2-Succinylbenzoate. Reaction R04031. No gene is listed for this step.
5) 2-Succinylbenzoate => 2-Succinylbenzoyl-CoA. ATP + 2-Succinylbenzoate + CoA <=> AMP + Diphosphate + 2-Succinylbenzoyl-CoA (R04030, EC 6.2.1.26). Catalysed by o-succinylbenzoate---CoA ligase: Belba_2329.
6) 2-Succinylbenzoyl-CoA <=> 1,4-Dihydroxy-2-naphthoyl-CoA. 2-Succinylbenzoyl-CoA <=> 1,4-Dihydroxy-2-naphthoyl-CoA + H2O (R07263, EC 4.1.3.36). Catalysed by naphthoate synthase: Belba_2330.
7) 1,4-Dihydroxy-2-naphthoyl-CoA => 1,4-Dihydroxy-2-naphthoate. 1,4-Dihydroxy-2-naphthoyl-CoA + H2O <=> 1,4-Dihydroxy-2-naphthoate + CoA (R07262, EC 3.1.2.28). Catalysed by 1,4-dihydroxy-2-naphthoyl-CoA hydrolase: Belba_2244.
8) 1,4-Dihydroxy-2-naphthoate + all-trans-Polyprenyl diphosphate => Demethylmenaquinol. all-trans-Polyprenyl diphosphate + 1,4-Dihydroxy-2-naphthoate <=> Demethylmenaquinol + Diphosphate + CO2 (R10757, EC 2.5.1.74). Catalysed by 1,4-dihydroxy-2-naphthoate polyprenyltransferase: Belba_2230.
9) Demethylmenaquinol => Menaquinol. Demethylmenaquinol + S-Adenosyl-L-methionine <=> Menaquinol + S-Adenosyl-L-homocysteine (R09736, EC 2.1.1.163). Catalysed by demethylmenaquinone methyltransferase / 2-methoxy-6-polyprenyl-1,4-benzoquinol methylase: Belba_1606.

Further reactions
  2-Methoxy-6-all-trans-polyprenyl-1,4-benzoquinol => 5-Methoxy-2-methyl-3-(all-trans-polyprenyl)benzene-1,4-diol. S-Adenosyl-L-methionine + 2-Methoxy-6-all-trans-polyprenyl-1,4-benzoquinol <=> S-Adenosyl-L-homocysteine + 5-Methoxy-2-methyl-3-(all-trans-polyprenyl)benzene-1,4-diol (R09737, EC 2.1.1.201). Catalysed by demethylmenaquinone methyltransferase / 2-methoxy-6-polyprenyl-1,4-benzoquinol methylase: Belba_1606.
  Phylloquinone => Phylloquinol. Phylloquinone + NADH + H+ <=> Phylloquinol + NAD+ (R03816, EC 1.6.5.2). Catalysed by NAD(P)H dehydrogenase (quinone): Belba_2440; NAD(P)H dehydrogenase (quinone): Belba_1037, Belba_2753, Belba_2762.
  Menaquinone => Menaquinol. Menaquinone + H+ + NADH <=> Menaquinol + NAD+ (R02964, EC 1.6.5.2). Catalysed by NAD(P)H dehydrogenase (quinone): Belba_2440; NAD(P)H dehydrogenase (quinone): Belba_1037, Belba_2753, Belba_2762.
  3-(4-Hydroxyphenyl)pyruvate => Homogentisate. 3-(4-Hydroxyphenyl)pyruvate + Oxygen <=> Homogentisate + CO2 (R02521, EC 1.13.11.27). Catalysed by 4-hydroxyphenylpyruvate dioxygenase: Belba_2900.
  2-Polyprenyl-6-methoxy-1,4-benzoquinone + S-Adenosyl-L-methionine <=> 2-Polyprenyl-3-methyl-6-methoxy-1,4-benzoquinone + S-Adenosyl-L-homocysteine (R08774). Catalysed by demethylmenaquinone methyltransferase / 2-methoxy-6-polyprenyl-1,4-benzoquinol methylase: Belba_1606.

This pathway is Ubiquinone and other terpenoid-quinone biosynthesis - Belliella baltica.
KEGG pathway bbd00130
Class: Metabolism > Metabolism of cofactors and vitamins

Ubiquinone (UQ), also called coenzyme Q, and plastoquinone (PQ) are electron carriers in oxidative phosphorylation and photosynthesis, respectively. The quinoid nucleus of ubiquinone is derived from the shikimate pathway; 4-hydroxybenzoate is directly formed from chorismate in bacteria, while it can be formed from either chorismate or tyrosine in yeast. The following biosynthesis of terpenoid moiety involves reactions of prenylation, decarboxylation, and three hydroxylations alternating with three methylations. The order of these reactions are somewhat different between bacteria and yeast. Phylloquinone (vitamin K1), menaquinone (vitamin K2), and tocopherol (vitamin E) are fat-soluble vitamins. Phylloquinone is a compound present in all photosynthetic plants serving as a cofactor for photosystem I-mediated electron transport. Menaquinone is an obligatory component of the electron-transfer pathway in bacteria.
